Peptidoglycan recycling in Rodentibacter myodis

Class: Cell wall biogenesis. Proteins placed by automatic annotation (unreviewed entries).

Member: N-acetylglucosamine kinase (EC 2.7.1.59). Genes: nagK (BKL49_10100, A0A1V3JK44)
  N-acetyl-D-glucosamine + ATP = N-acetyl-D-glucosamine 6-phosphate + ADP + H(+) [RHEA:17417]
Member: anhydro-N-acetylmuramic acid kinase (EC 2.7.1.170). Genes: anmK (BKL49_03520, A0A1V3JSB3)
  1,6-anhydro-N-acetyl-beta-muramate + ATP + H2O = N-acetyl-D-muramate 6-phosphate + ADP + H(+) [RHEA:24952]
Member: N-acetylmuramic acid 6-phosphate etherase (EC 4.2.1.126). Genes: murQ (BKL49_03525, A0A1V3JRU8)
  N-acetyl-D-muramate 6-phosphate + H2O = N-acetyl-D-glucosamine 6-phosphate + (R)-lactate [RHEA:26410]
Member: UDP-N-acetylmuramate L-alanyl-gamma-D-glutamyl-meso-2,6-diaminoheptanedioate ligase (EC 6.3.2.45). Genes: mpl (BKL49_06030, A0A1V3JQK4)
  UDP-N-acetyl-alpha-D-muramate + L-alanyl-gamma-D-glutamyl-meso-2,6-diaminopimelate + ATP = UDP-N-acetyl-alpha-D-muramoyl-L-alanyl-gamma-D-glutamyl-meso-2,6-diaminopimelate + ADP + phosphate + H(+) [RHEA:29563]
Other members. Genes: nagZ (BKL49_02555, A0A1V3JSL9)
